AGORA2 Staphylococcus lugdunensis ACS 027 V Sch2: Purine catabolism
Organism: Staphylococcus lugdunensis ACS 027 V Sch2
12 reactions and 13 genes.

reaction | equation | compartment | EC | gene rule | PMID
5AIZCDC: 5aizc decarboxylase | 5-amino-1-(5-phospho-D-ribosyl)imidazole-4-carboxylate + H+ -> 5-amino-1-(5-phospho-D-ribosyl)imidazole + CO2 | cytosol | 4.1.1.21 | (HMPREF9308_RS04180 and HMPREF9308_RS04175) or HMPREF9308_RS04175 or HMPREF9308_RS04180 | -
5HISAH: 5-Hydroxyisourate amidohydrolase | 5-Hydroxyisourate + H2O <-> 5-Hydroxy-2-oxo-4-ureido-2,5-dihydro-1H-imidazole-5-carboxylate + H+ | cytosol | - | HMPREF9308_RS03650 or WP_002459345.1 | -
ADNUC: adenosine hydrolase | Adenosine + H2O -> Adenine + D-ribose | cytosol | 3.2.2.8 | HMPREF9308_RS04225 | -
PUNP2: Purine-Nucleoside Phosphorylase (Deoxyadenosine) | 2-deoxyadenosine + phosphate <-> 2-Deoxy-D-ribose 1-phosphate + Adenine | cytosol | 2.4.2.1 | HMPREF9308_RS07995 or deoD [WP_002461274.1] | -
PUNP4: Purine-Nucleoside Phosphorylase (Deoxyguanosine) | Deoxyguanosine + phosphate <-> 2-Deoxy-D-ribose 1-phosphate + Guanine | cytosol | 2.4.2.1, 2.4.2.4 | HMPREF9308_RS07995 or deoD [WP_002461274.1] | -
PUNP6: Purine-Nucleoside Phosphorylase (Deoxyinosine) | Deoxyinosine + phosphate <-> 2-Deoxy-D-ribose 1-phosphate + Hypoxanthine | cytosol | 2.4.2.1, 2.4.2.4 | HMPREF9308_RS07995 or deoD [WP_002461274.1] | -
PUNP5: Purine-Nucleoside Phosphorylase (Inosine) | Inosine + phosphate <-> Hypoxanthine + alpha-D-Ribose 1-phosphate | cytosol | 2.4.2.1, 2.4.2.15 | HMPREF9308_RS07995 or deoD [WP_002461274.1] | -
PNSDOPRT: Purine nucleoside:orthophosphate ribosyltransferase | Nebularine + phosphate <-> Purine + alpha-D-Ribose 1-phosphate | cytosol | - | deoD [WP_002461274.1] | -
PUNP3: Purine-Nucleoside Phosphorylase (Guanosine) | Guanosine + phosphate <-> Guanine + alpha-D-Ribose 1-phosphate | cytosol | 2.4.2.1, 2.4.2.15 | HMPREF9308_RS07995 or deoD [WP_002461274.1] | -
URNRT: Urate-3-ribonucleoside:orthophosphate D-ribosyltransferase | phosphate + Urate-3-ribonucleoside <-> alpha-D-Ribose 1-phosphate + Urate | cytosol | - | HMPREF9308_RS08005 or WP_002478942.1 | -
XPPT: xanthine phosphoribosyltransferase | 5-Phospho-alpha-D-ribose 1-diphosphate + Xanthine -> Diphosphate + Xanthosine 5-phosphate | cytosol | 2.4.2.22, 2.4.2.8 | 883164.3.2008.peg | -
XPPTr: Xanthine phosphoribosyltransferase, reversible | Diphosphate + Xanthosine 5-phosphate <-> 5-Phospho-alpha-D-ribose 1-diphosphate + Xanthine | cytosol | 2.4.2.22, 2.4.2.8 | HMPREF9308_RS12230 or (xpt [WP_002461121.1] or HMPREF9308_RS10165) | -